# Purine metabolism - Rhizobium jaguaris
KEGG pathway rjg00230
Organism: Rhizobium jaguaris (Prokaryotes > Bacteria > Alphaproteobacteria > Rhizobium)
The steps and any description are KEGG's general ones. This genome's genes are matched to them by orthology.
Class: Metabolism > Nucleotide metabolism

[De novo purine biosynthesis, PRPP + glutamine => IMP (module M00048, complete in this genome)]
1) 5-Phospho-alpha-D-ribose 1-diphosphate + L-Glutamine => 5-Phosphoribosylamine. 5-Phosphoribosylamine + Diphosphate + L-Glutamate <=> L-Glutamine + 5-Phospho-alpha-D-ribose 1-diphosphate + H2O (R01072, EC 2.4.2.14). Catalysed by amidophosphoribosyltransferase: CCGE525_07225.
2) 5-Phosphoribosylamine => 5'-Phosphoribosylglycinamide. ATP + 5-Phosphoribosylamine + Glycine <=> ADP + Orthophosphate + 5'-Phosphoribosylglycinamide (R04144, EC 6.3.4.13). Catalysed by phosphoribosylamine---glycine ligase: purD (CCGE525_05250).
3) 5'-Phosphoribosylglycinamide => 5'-Phosphoribosyl-N-formylglycinamide. 10-Formyltetrahydrofolate + 5'-Phosphoribosylglycinamide <=> Tetrahydrofolate + 5'-Phosphoribosyl-N-formylglycinamide (R04325, EC 2.1.2.2). Catalysed by phosphoribosylglycinamide formyltransferase 1: CCGE525_07555.
4) 5'-Phosphoribosyl-N-formylglycinamide => 2-(Formamido)-N1-(5'-phosphoribosyl)acetamidine. ATP + 5'-Phosphoribosyl-N-formylglycinamide + L-Glutamine + H2O <=> ADP + Orthophosphate + 2-(Formamido)-N1-(5'-phosphoribosyl)acetamidine + L-Glutamate (R04463, EC 6.3.5.3). Catalysed by phosphoribosylformylglycinamidine synthase subunit PurS: purS (CCGE525_11150); phosphoribosylformylglycinamidine synthase subunit PurQ / glutaminase: purQ (CCGE525_11160); phosphoribosylformylglycinamidine synthase subunit PurL: purL (CCGE525_11200).
5) 2-(Formamido)-N1-(5'-phosphoribosyl)acetamidine => Aminoimidazole ribotide. ATP + 2-(Formamido)-N1-(5'-phosphoribosyl)acetamidine <=> ADP + Orthophosphate + Aminoimidazole ribotide (R04208, EC 6.3.3.1). Catalysed by phosphoribosylformylglycinamidine cyclo-ligase: CCGE525_07560.
6) Aminoimidazole ribotide => 5-Carboxyamino-1-(5-phospho-D-ribosyl)imidazole. ATP + Aminoimidazole ribotide + HCO3- <=> ADP + Orthophosphate + 5-Carboxyamino-1-(5-phospho-D-ribosyl)imidazole (R07404, EC 6.3.4.18). Catalysed by 5-(carboxyamino)imidazole ribonucleotide synthase: CCGE525_17325.
7) 5-Carboxyamino-1-(5-phospho-D-ribosyl)imidazole <=> 1-(5-Phospho-D-ribosyl)-5-amino-4-imidazolecarboxylate (R07405, EC 5.4.99.18). Catalysed by 5-(carboxyamino)imidazole ribonucleotide mutase: purE (CCGE525_17320).
8) 1-(5-Phospho-D-ribosyl)-5-amino-4-imidazolecarboxylate <=> 1-(5'-Phosphoribosyl)-5-amino-4-(N-succinocarboxamide)-imidazole. ATP + 1-(5-Phospho-D-ribosyl)-5-amino-4-imidazolecarboxylate + L-Aspartate <=> ADP + Orthophosphate + 1-(5'-Phosphoribosyl)-5-amino-4-(N-succinocarboxamide)-imidazole (R04591, EC 6.3.2.6). Catalysed by phosphoribosylaminoimidazole-succinocarboxamide synthase: CCGE525_00800, CCGE525_11145.
9) 1-(5'-Phosphoribosyl)-5-amino-4-(N-succinocarboxamide)-imidazole <=> 1-(5'-Phosphoribosyl)-5-amino-4-imidazolecarboxamide. 1-(5'-Phosphoribosyl)-5-amino-4-(N-succinocarboxamide)-imidazole <=> Fumarate + 1-(5'-Phosphoribosyl)-5-amino-4-imidazolecarboxamide (R04559, EC 4.3.2.2). Catalysed by adenylosuccinate lyase: CCGE525_11110.
10) 1-(5'-Phosphoribosyl)-5-amino-4-imidazolecarboxamide => 1-(5'-Phosphoribosyl)-5-formamido-4-imidazolecarboxamide. 10-Formyltetrahydrofolate + 1-(5'-Phosphoribosyl)-5-amino-4-imidazolecarboxamide <=> Tetrahydrofolate + 1-(5'-Phosphoribosyl)-5-formamido-4-imidazolecarboxamide (R04560, EC 2.1.2.3). Catalysed by phosphoribosylaminoimidazolecarboxamide formyltransferase / IMP cyclohydrolase: purH (CCGE525_22050).
11) 1-(5'-Phosphoribosyl)-5-formamido-4-imidazolecarboxamide <=> IMP. IMP + H2O <=> 1-(5'-Phosphoribosyl)-5-formamido-4-imidazolecarboxamide (R01127, EC 3.5.4.10). Catalysed by phosphoribosylaminoimidazolecarboxamide formyltransferase / IMP cyclohydrolase: purH.

[Adenine ribonucleotide degradation, AMP => Urate (module M00958, complete in this genome)]
1) AMP => IMP. Reaction R00181. No gene is listed for this step.
2) IMP => Inosine. IMP + H2O <=> Inosine + Orthophosphate (R01126, EC 3.1.3.5). Catalysed by 5'/3'-nucleotidase: surE (CCGE525_09360); 5'-nucleotidase / UDP-sugar diphosphatase: CCGE525_17465.
3) From the substrate of step 1: AMP => Adenosine. AMP + H2O <=> Adenosine + Orthophosphate (R00183, EC 3.1.3.5). Catalysed by 5'/3'-nucleotidase: surE; 5'-nucleotidase / UDP-sugar diphosphatase: CCGE525_17465.
4) Adenosine => Inosine. Adenosine + H2O <=> Inosine + Ammonia (R01560, EC 3.5.4.4). Catalysed by adenosine deaminase: CCGE525_01545; purine-nucleoside/S-methyl-5'-thioadenosine phosphorylase / adenosine deaminase: pgeF (CCGE525_13840).
5) Inosine <=> Hypoxanthine. Inosine + Orthophosphate <=> Hypoxanthine + alpha-D-Ribose 1-phosphate (R01863, EC 2.4.2.1). Catalysed by purine-nucleoside phosphorylase: CCGE525_01520; purine-nucleoside/S-methyl-5'-thioadenosine phosphorylase / adenosine deaminase: pgeF.
6) Hypoxanthine => Xanthine. Hypoxanthine + NAD+ + H2O <=> Xanthine + NADH + H+ (R01768, EC 1.17.1.4). Catalysed by xanthine dehydrogenase YagR molybdenum-binding subunit: CCGE525_24240, CCGE525_28990; xanthine dehydrogenase YagS FAD-binding subunit: CCGE525_24235, CCGE525_28995; xanthine dehydrogenase small subunit: xdhA (CCGE525_14450); xanthine dehydrogenase large subunit: xdhB (CCGE525_14455); xanthine dehydrogenase YagT iron-sulfur-binding subunit: CCGE525_24230, CCGE525_29000.
7) Xanthine => Urate. Xanthine + NAD+ + H2O <=> Urate + NADH + H+ (R02103, EC 1.17.1.4). Catalysed by xanthine dehydrogenase YagR molybdenum-binding subunit: CCGE525_24240, CCGE525_28990; xanthine dehydrogenase YagS FAD-binding subunit: CCGE525_24235, CCGE525_28995; xanthine dehydrogenase small subunit: xdhA; xanthine dehydrogenase large subunit: xdhB; xanthine dehydrogenase YagT iron-sulfur-binding subunit: CCGE525_24230, CCGE525_29000.

[Guanine ribonucleotide biosynthesis, IMP => GDP,GTP (module M00050, complete in this genome)]
1) IMP => Xanthosine 5'-phosphate. IMP + NAD+ + H2O <=> Xanthosine 5'-phosphate + NADH + H+ (R01130, EC 1.1.1.205). Catalysed by IMP dehydrogenase: guaB (CCGE525_04650).
2) Xanthosine 5'-phosphate => GMP. ATP + Xanthosine 5'-phosphate + Ammonia <=> AMP + Diphosphate + GMP (R01230, EC 6.3.5.2). Catalysed by GMP synthase (glutamine-hydrolysing): CCGE525_01835, CCGE525_02350, CCGE525_19935. Alternatively: ATP + Xanthosine 5'-phosphate + L-Glutamine + H2O <=> AMP + Diphosphate + GMP + L-Glutamate (R01231, EC 6.3.5.2). Catalysed by GMP synthase (glutamine-hydrolysing): CCGE525_01835, CCGE525_02350, CCGE525_19935.
3) GMP <=> GDP. ATP + GMP <=> ADP + GDP (R00332, EC 2.7.4.8). Catalysed by guanylate kinase: CCGE525_07360.
4) GDP <=> GTP. ATP + GDP <=> ADP + GTP (R00330, EC 2.7.4.6). Catalysed by nucleoside-diphosphate kinase: CCGE525_07470.

[Adenine ribonucleotide biosynthesis, IMP => ADP,ATP (module M00049, complete in this genome)]
1) IMP => N6-(1,2-Dicarboxyethyl)-AMP. GTP + IMP + L-Aspartate <=> GDP + Orthophosphate + N6-(1,2-Dicarboxyethyl)-AMP (R01135, EC 6.3.4.4). Catalysed by adenylosuccinate synthase: CCGE525_16115.
2) N6-(1,2-Dicarboxyethyl)-AMP => AMP. N6-(1,2-Dicarboxyethyl)-AMP <=> Fumarate + AMP (R01083, EC 4.3.2.2). Catalysed by adenylosuccinate lyase: CCGE525_11110.
3) AMP <=> ADP. ATP + AMP <=> 2 ADP (R00127, EC 2.7.4.3). Catalysed by adenylate kinase: CCGE525_08790, CCGE525_35455.
4) ADP <=> ATP. ATP + NDP <=> ADP + Nucleoside triphosphate (R00331, EC 2.7.4.6). Catalysed by nucleoside-diphosphate kinase: CCGE525_07470.

[Guanine ribonucleotide degradation, GMP => Urate (module M00959, complete in this genome)]
1) GMP => Guanosine. GMP + H2O <=> Guanosine + Orthophosphate (R01227, EC 3.1.3.5). Catalysed by 5'/3'-nucleotidase: surE; 5'-nucleotidase / UDP-sugar diphosphatase: CCGE525_17465.
2) Guanosine <=> Guanine. Guanosine + Orthophosphate <=> Guanine + alpha-D-Ribose 1-phosphate (R02147, EC 2.4.2.1). Catalysed by purine-nucleoside phosphorylase: CCGE525_01520; purine-nucleoside/S-methyl-5'-thioadenosine phosphorylase / adenosine deaminase: pgeF.
3) Guanine => Xanthine. Guanine + H2O <=> Xanthine + Ammonia (R01676, EC 3.5.4.3). Catalysed by guanine deaminase: guaD (CCGE525_14485), guaD (CCGE525_31030).
4) Xanthine => Urate. Reaction R02103 (CCGE525_24240, CCGE525_28990, CCGE525_24235, CCGE525_28995, xdhA, xdhB, CCGE525_24230, CCGE525_29000), as in step 7 of module M00958.

[Deoxyribonucleotide biosynthesis, ADP/GDP/CDP/UDP => dATP/dGTP/dCTP/dUTP (module M00053, partly present)]
1) ADP => dADP. dADP + Thioredoxin disulfide + H2O <=> Thioredoxin + ADP (R02017, EC 1.17.4.1). Catalysed by ribonucleoside-diphosphate reductase alpha chain: CCGE525_09065.
2) dADP <=> dATP. ATP + dADP <=> ADP + dATP (R01137, EC 2.7.4.6). Catalysed by nucleoside-diphosphate kinase: CCGE525_07470.
3) New starting compound: GDP => dGDP. dGDP + Thioredoxin disulfide + H2O <=> GDP + Thioredoxin (R02019, EC 1.17.4.1). Catalysed by ribonucleoside-diphosphate reductase alpha chain: CCGE525_09065.
4) dGDP <=> dGTP. ATP + dGDP <=> ADP + dGTP (R01857, EC 2.7.4.6). Catalysed by nucleoside-diphosphate kinase: CCGE525_07470.
5) New starting compound: CDP => dCDP. dCDP + Thioredoxin disulfide + H2O <=> Thioredoxin + CDP (R02024, EC 1.17.4.1). Catalysed by ribonucleoside-diphosphate reductase alpha chain: CCGE525_09065.
6) dCDP => dCTP. ATP + dCDP <=> ADP + dCTP (R02326, EC 2.7.4.6). Catalysed by nucleoside-diphosphate kinase: CCGE525_07470.
7) New starting compound: UDP => dUDP. dUDP + Thioredoxin disulfide + H2O <=> Thioredoxin + UDP (R02018, EC 1.17.4.1). Catalysed by ribonucleoside-diphosphate reductase alpha chain: CCGE525_09065.
8) dUDP => dUTP. ATP + dUDP <=> ADP + dUTP (R02331, EC 2.7.4.6). Catalysed by nucleoside-diphosphate kinase: CCGE525_07470.

[Purine degradation, xanthine => urea (module M00546, partly present)]
1) Xanthine => Urate. Reaction R02103 (CCGE525_24240, CCGE525_28990, CCGE525_24235, CCGE525_28995, xdhA, xdhB, CCGE525_24230, CCGE525_29000), as in step 7 of module M00958.
2) Urate => 5-Hydroxyisourate. Reaction R02106 or R09514. No gene is listed for this step.
3) 5-Hydroxyisourate => 5-Hydroxy-2-oxo-4-ureido-2,5-dihydro-1H-imidazole-5-carboxylate. 5-Hydroxyisourate + H2O <=> 5-Hydroxy-2-oxo-4-ureido-2,5-dihydro-1H-imidazole-5-carboxylate (R06601, EC 3.5.2.17). Catalysed by 5-hydroxyisourate hydrolase: uraH (CCGE525_14515).
4) 5-Hydroxy-2-oxo-4-ureido-2,5-dihydro-1H-imidazole-5-carboxylate => (S)-Allantoin. Reaction R06604. No gene is listed for this step.
5) (S)-Allantoin <=> Allantoate. (S)-Allantoin + H2O <=> Allantoate (R02425, EC 3.5.2.5). Catalysed by allantoinase: CCGE525_02810, CCGE525_27430; allantoinase: puuE (CCGE525_14540).
6) Allantoate <=> Urea. Allantoate + H2O <=> (S)-Ureidoglycolate + Urea (R02422, EC 3.5.3.4). Catalysed by allantoicase: alc (CCGE525_14530).

[Further reactions]
- D-Ribose 5-phosphate => 5-Phospho-alpha-D-ribose 1-diphosphate. ATP + D-Ribose 5-phosphate <=> AMP + 5-Phospho-alpha-D-ribose 1-diphosphate (R01049, EC 2.7.6.1). Catalysed by ribose-phosphate pyrophosphokinase: CCGE525_13855.
- 1-(5'-Phosphoribosyl)-5-amino-4-imidazolecarboxamide <=> 5-Amino-4-imidazolecarboxyamide. 1-(5'-Phosphoribosyl)-5-amino-4-imidazolecarboxamide + Diphosphate <=> 5-Amino-4-imidazolecarboxyamide + 5-Phospho-alpha-D-ribose 1-diphosphate (R04378, EC 2.4.2.7). Catalysed by adenine phosphoribosyltransferase: CCGE525_13925.
- AMP => Adenine. AMP + H2O <=> Adenine + D-Ribose 5-phosphate (R00182, EC 3.2.2.4). Catalysed by AMP nucleosidase: CCGE525_06900.
- Adenine => Hypoxanthine. Adenine + H2O <=> Hypoxanthine + Ammonia (R01244, EC 3.5.4.2). Catalysed by adenine deaminase: CCGE525_01200, ade (CCGE525_14300), CCGE525_30985.
- Hypoxanthine => IMP. IMP + Diphosphate <=> Hypoxanthine + 5-Phospho-alpha-D-ribose 1-diphosphate (R01132, EC 2.4.2.8). Catalysed by hypoxanthine phosphoribosyltransferase: hpt (CCGE525_19330).
- Adenine <=> Deoxyadenosine. Deoxyadenosine + Orthophosphate <=> Adenine + 2-Deoxy-D-ribose 1-phosphate (R02557, EC 2.4.2.1). Catalysed by purine-nucleoside phosphorylase: CCGE525_01520.
- dAMP <=> dADP. ATP + dAMP <=> ADP + dADP (R01547, EC 2.7.4.3). Catalysed by adenylate kinase: CCGE525_08790, CCGE525_35455.
- dAMP <=> Deoxyadenosine. dAMP + H2O <=> Deoxyadenosine + Orthophosphate (R02088, EC 3.1.3.5, 3.1.3.89). Catalysed by 5'/3'-nucleotidase: surE; 5'-nucleotidase: CCGE525_07115; 5'-nucleotidase / UDP-sugar diphosphatase: CCGE525_17465.
- Deoxyadenosine => Deoxyinosine. Deoxyadenosine + H2O <=> Deoxyinosine + Ammonia (R02556, EC 3.5.4.4). Catalysed by adenosine deaminase: CCGE525_01545.
- Deoxyinosine <=> Hypoxanthine. Deoxyinosine + Orthophosphate <=> Hypoxanthine + 2-Deoxy-D-ribose 1-phosphate (R02748, EC 2.4.2.1). Catalysed by purine-nucleoside phosphorylase: CCGE525_01520.
- AMP <=> Adenine. AMP + Diphosphate <=> Adenine + 5-Phospho-alpha-D-ribose 1-diphosphate (R00190, EC 2.4.2.7). Catalysed by adenine phosphoribosyltransferase: CCGE525_13925.
- Adenosine <=> Adenine. Adenosine + Orthophosphate <=> Adenine + alpha-D-Ribose 1-phosphate (R01561, EC 2.4.2.1). Catalysed by purine-nucleoside phosphorylase: CCGE525_01520; purine-nucleoside/S-methyl-5'-thioadenosine phosphorylase / adenosine deaminase: pgeF.
- Xanthine => Xanthosine 5'-phosphate. Xanthosine 5'-phosphate + Diphosphate <=> Xanthine + 5-Phospho-alpha-D-ribose 1-diphosphate (R02142, EC 2.4.2.22, 2.4.2.8). Catalysed by hypoxanthine phosphoribosyltransferase: hpt; xanthine phosphoribosyltransferase: CCGE525_09070.
- Xanthosine 5'-phosphate => Xanthosine. Xanthosine 5'-phosphate + H2O <=> Xanthosine + Orthophosphate (R02719, EC 3.1.3.5). Catalysed by 5'/3'-nucleotidase: surE; 5'-nucleotidase / UDP-sugar diphosphatase: CCGE525_17465.
- Xanthosine <=> Xanthine. Xanthosine + Orthophosphate <=> Xanthine + alpha-D-Ribose 1-phosphate (R02297, EC 2.4.2.1). Catalysed by purine-nucleoside phosphorylase: CCGE525_01520.
- (S)-Allantoin <=> (R)(-)-Allantoin (R03925, EC 5.1.99.3). Catalysed by allantoin racemase: CCGE525_32860.
- (S)-Ureidoglycolate <=> Urea + Glyoxylate. (S)-Ureidoglycolate <=> Glyoxylate + Urea (R00776, EC 4.3.2.3). Catalysed by ureidoglycolate lyase: CCGE525_14520.
- Urea => HCO3- + Ammonia. Urea + 2 H2O <=> HCO3- + 2 Ammonia (R13420, EC 3.5.1.5). Catalysed by urease subunit alpha: ureC (CCGE525_15875); urease subunit beta: CCGE525_15890; urease subunit gamma: CCGE525_15895.
- ATP => AMP. ATP + H2O <=> AMP + Diphosphate (R00087, EC 3.6.1.9). Catalysed by nucleoside triphosphate diphosphatase: CCGE525_09980.
- ATP => 3',5'-Cyclic AMP. ATP <=> 3',5'-Cyclic AMP + Diphosphate (R00089, EC 4.6.1.1). Catalysed by adenylate cyclase: CCGE525_03745, CCGE525_07075, CCGE525_07590, CCGE525_10620, CCGE525_11235, CCGE525_15050, CCGE525_16520, CCGE525_18825, CCGE525_22170, CCGE525_23265, CCGE525_26195, CCGE525_28620, CCGE525_29765, CCGE525_29785, CCGE525_32585.
- 3',5'-Cyclic AMP => AMP. 3',5'-Cyclic AMP + H2O <=> AMP (R00191, EC 3.1.4.53). Catalysed by 3',5'-cyclic-AMP phosphodiesterase: CCGE525_33370.
- Guanine => GMP. GMP + Diphosphate <=> Guanine + 5-Phospho-alpha-D-ribose 1-diphosphate (R01229, EC 2.4.2.22, 2.4.2.8). Catalysed by hypoxanthine phosphoribosyltransferase: hpt; xanthine phosphoribosyltransferase: CCGE525_09070.
- dGTP => dGMP. dGTP + H2O <=> dGMP + Diphosphate (R01855, EC 3.6.1.-). Catalysed by XTP/dITP diphosphohydrolase: rdgB (CCGE525_02875).
- dGMP <=> Deoxyguanosine. dGMP + H2O <=> Deoxyguanosine + Orthophosphate (R01968, EC 3.1.3.5, 3.1.3.89). Catalysed by 5'/3'-nucleotidase: surE; 5'-nucleotidase: CCGE525_07115; 5'-nucleotidase / UDP-sugar diphosphatase: CCGE525_17465.
- dGMP <=> dGDP. ATP + dGMP <=> ADP + dGDP (R02090, EC 2.7.4.8). Catalysed by guanylate kinase: CCGE525_07360.
- N6-Succino-2-amino-2'-deoxyadenylate => dZMP. N6-Succino-2-amino-2'-deoxyadenylate <=> dZMP + Fumarate (R12851, EC 4.3.2.2). Catalysed by adenylosuccinate lyase: CCGE525_11110.
- dZMP => dZDP. dZMP + ATP <=> dZDP + ADP (R12852, EC 2.7.4.8). Catalysed by guanylate kinase: CCGE525_07360.
- dZDP => dZTP. dZDP + ATP <=> dZTP + ADP (R12853, EC 2.7.4.6). Catalysed by nucleoside-diphosphate kinase: CCGE525_07470.
- Deoxyguanosine <=> Guanine. Deoxyguanosine + Orthophosphate <=> Guanine + 2-Deoxy-D-ribose 1-phosphate (R01969, EC 2.4.2.1). Catalysed by purine-nucleoside phosphorylase: CCGE525_01520.
- dGTP => Deoxyguanosine. dGTP + H2O <=> Deoxyguanosine + Triphosphate (R01856, EC 3.1.5.1). Catalysed by dGTPase: CCGE525_09310.
- GTP => GMP. GTP + H2O <=> GMP + Diphosphate (R00426, EC 3.6.1.9). Catalysed by nucleoside triphosphate diphosphatase: CCGE525_09980.
- GTP => Guanosine 3'-diphosphate 5'-triphosphate. ATP + GTP <=> AMP + Guanosine 3'-diphosphate 5'-triphosphate (R00429, EC 2.7.6.5). Catalysed by GTP diphosphokinase / guanosine-3',5'-bis(diphosphate) 3'-diphosphatase: CCGE525_07025.
- Guanosine 3'-diphosphate 5'-triphosphate <=> Guanosine 3',5'-bis(diphosphate). Guanosine 3'-diphosphate 5'-triphosphate + H2O <=> Guanosine 3',5'-bis(diphosphate) + Orthophosphate (R03409, EC 3.6.1.11, 3.6.1.40). Catalysed by exopolyphosphatase / guanosine-5'-triphosphate,3'-diphosphate pyrophosphatase: CCGE525_04610, ppx (CCGE525_07580).
- Guanosine 3',5'-bis(diphosphate) <=> GDP. Guanosine 3',5'-bis(diphosphate) + H2O <=> GDP + Diphosphate (R00336, EC 3.1.7.2). Catalysed by GTP diphosphokinase / guanosine-3',5'-bis(diphosphate) 3'-diphosphatase: CCGE525_07025.
- GTP => 3',5'-Cyclic GMP. GTP <=> 3',5'-Cyclic GMP + Diphosphate (R00434, EC 4.6.1.1). Catalysed by adenylate cyclase: CCGE525_03745, CCGE525_07075, CCGE525_07590, CCGE525_10620, CCGE525_11235, CCGE525_15050, CCGE525_16520, CCGE525_18825, CCGE525_22170, CCGE525_23265, CCGE525_26195, CCGE525_28620, CCGE525_29765, CCGE525_29785, CCGE525_32585.
- IDP <=> ITP. ATP + IDP <=> ADP + ITP (R00722, EC 2.7.4.6). Catalysed by nucleoside-diphosphate kinase: CCGE525_07470.
- ITP => IMP. ITP + H2O <=> IMP + Diphosphate (R00720, EC 3.6.1.66). Catalysed by XTP/dITP diphosphohydrolase: rdgB; nucleoside triphosphate diphosphatase: CCGE525_09980.
- alpha-D-Ribose 1-phosphate <=> D-Ribose 5-phosphate (R01057, EC 5.4.2.2, 5.4.2.7). Catalysed by phosphoglucomutase: CCGE525_17790; phosphopentomutase: CCGE525_01550.
- XTP => Xanthosine 5'-phosphate. XTP + H2O <=> Xanthosine 5'-phosphate + Diphosphate (R02720, EC 3.6.1.66). Catalysed by XTP/dITP diphosphohydrolase: rdgB.
- dIDP <=> dITP. ATP + dIDP <=> ADP + dITP (R03530, EC 2.7.4.6). Catalysed by nucleoside-diphosphate kinase: CCGE525_07470.
- dITP => 2'-Deoxyinosine 5'-phosphate. dITP + H2O <=> 2'-Deoxyinosine 5'-phosphate + Diphosphate (R03531, EC 3.6.1.66). Catalysed by XTP/dITP diphosphohydrolase: rdgB.
- 2',3'-Cyclic AMP => 3'-AMP. 2',3'-Cyclic AMP + H2O <=> 3'-AMP (R03537, EC 3.1.4.16). Catalysed by 2',3'-cyclic-nucleotide 2'-phosphodiesterase / 3'-nucleotidase: CCGE525_09155; 2',3'-cyclic-nucleotide 2'-phosphodiesterase: CCGE525_16990.
- 3'-AMP => Adenosine. 3'-AMP + H2O <=> Adenosine + Orthophosphate (R01562, EC 3.1.3.6). Catalysed by 2',3'-cyclic-nucleotide 2'-phosphodiesterase / 3'-nucleotidase: CCGE525_09155; 5'/3'-nucleotidase: surE.
- 2',3'-Cyclic GMP => Guanosine 3'-phosphate. 2',3'-Cyclic GMP + H2O <=> Guanosine 3'-phosphate (R05135, EC 3.1.4.16). Catalysed by 2',3'-cyclic-nucleotide 2'-phosphodiesterase / 3'-nucleotidase: CCGE525_09155; 2',3'-cyclic-nucleotide 2'-phosphodiesterase: CCGE525_16990.
- Guanosine 3'-phosphate => Guanosine. Guanosine 3'-phosphate + H2O <=> Guanosine + Orthophosphate (R02148, EC 3.1.3.6). Catalysed by 2',3'-cyclic-nucleotide 2'-phosphodiesterase / 3'-nucleotidase: CCGE525_09155; 5'/3'-nucleotidase: surE.
- Sulfate => Adenylyl sulfate. ATP + Sulfate <=> Diphosphate + Adenylyl sulfate (R00529, EC 2.7.7.4). Catalysed by bifunctional enzyme CysN/CysC: cysC (CCGE525_35075); sulfate adenylyltransferase subunit 1: cysN (CCGE525_06040); sulfate adenylyltransferase subunit 2: cysD (CCGE525_06045), cysD (CCGE525_35070).
- Adenylyl sulfate => 3'-Phosphoadenylyl sulfate. ATP + Adenylyl sulfate <=> ADP + 3'-Phosphoadenylyl sulfate (R00509, EC 2.7.1.25). Catalysed by bifunctional enzyme CysN/CysC: cysC.

[Modules complete in this genome]
- De novo purine biosynthesis, PRPP + glutamine => IMP (M00048)
- Adenine ribonucleotide biosynthesis, IMP => ADP,ATP (M00049)
- Guanine ribonucleotide biosynthesis, IMP => GDP,GTP (M00050)
- PRPP biosynthesis, ribose-5P => PRPP (M00005)
- Guanine ribonucleotide degradation, GMP => Urate (M00959)
- Adenine ribonucleotide degradation, AMP => Urate (M00958)
